Protein biosynthesis > organelle machinery > plastidial ribosome biogenesis > large ribosomal subunit proteome > component uL4c
Cucumis sativus, MapMan bin assignment (MapMan store resource 536)

Identifier: 17.6.2.2.4
Parent bin: Protein biosynthesis > organelle machinery > plastidial ribosome biogenesis > large ribosomal subunit proteome

Genes assigned to this bin (1):
- csav3_6g016380
